Galactose metabolism in Coprinellus micaceus

Class: Carbohydrate metabolism. Proteins placed by automatic annotation (unreviewed entries).

Member: galactokinase (EC 2.7.1.6). Genes: FA13DRAFT_1686101 (A0A4Y7TGR0)
  alpha-D-galactose + ATP = alpha-D-galactose 1-phosphate + ADP + H(+) [RHEA:13553]
Member: UDP-glucose--hexose-1-phosphate uridylyltransferase (EC 2.7.7.12). Genes: FA13DRAFT_1787516 (A0A4Y7TQ67)
  alpha-D-galactose 1-phosphate + UDP-alpha-D-glucose = alpha-D-glucose 1-phosphate + UDP-alpha-D-galactose [RHEA:13989]
